Glycine biosynthesis in Pseudomonas leptonychotis

Class: Amino-acid biosynthesis. Proteins placed by automatic annotation (unreviewed entries).

Sub-pathway: glycine from L-serine
Step 1 of 1: glycine hydroxymethyltransferase (EC 2.1.2.1). Genes: glyA (D8779_04075, A0A4T2A3Z5), glyA (D8779_10015, A0A4T2A590), glyA (D8779_02850, A0A4V6U4M2)
  (6R)-5,10-methylene-5,6,7,8-tetrahydrofolate + glycine + H2O = (6S)-5,6,7,8-tetrahydrofolate + L-serine [RHEA:15481]
